Type IV secretion system in Roseimicrobium ORNL1

Genome GCF_011044495.1 (Verrucomicrobiota); 4 of 18 orthologous groups present.

- VirB4, Type IV secretion system ATPase VirB4 (COG3451): G5S37_RS20875 (WP_165206377.1, 897 aa)
- VirD4, Type IV secretion/DNA transfer system ATPase VirD4/TraG/TraD (COG3505): G5S37_RS20795 (WP_165206361.1, 519 aa)
- VirJ, Type IV secretion/DNA transfer system protein VirJ (COG3946): G5S37_RS24900 (WP_165207698.1, 855 aa)
- TraF, Type IV secretion/DNA transfer system protease TraF (COG4959): G5S37_RS10865 (WP_165203620.1, 185 aa)
Not found in this genome: VirB1 (COG6031), VirB2 (COG3838), VirB3 (COG3702), VirB5 (COG6032), VirB6 (COG3704), VirB7 (COG6033), VirB8 (COG3736), VirB9 (COG3504), VirB10 (COG2948), VirB11 (COG0630), VirD2 (COG3843), TrbD (COG5268), TrbF (COG3701), TrbL (COG3846)
